A KEGG organism pathway
Organism: Clostridiales bacterium FE2010 (Prokaryotes > Bacteria > Clostridia > unclassified Eubacteriales)
Genes are placed on KEGG's reference pathway by orthology. The organism may not use every step.
Only part of this genome's gene assignments is listed here.

## Reactions
* Malonyl-CoA + Acyl-carrier protein => Malonyl-[acyl-carrier protein]. Malonyl-CoA + Acyl-carrier protein <=> CoA + Malonyl-[acyl-carrier protein] (R01626, EC 2.3.1.39). Catalysed by [acyl-carrier-protein] S-malonyltransferase: JS518_03295.
* Apo-[acyl-carrier protein] => Acyl-carrier protein. CoA + Apo-[acyl-carrier protein] <=> Adenosine 3',5'-bisphosphate + Acyl-carrier protein (R01625, EC 2.7.8.7). Catalysed by holo-[acyl-carrier protein] synthase: acpS (JS518_06110).

The pathway described above: Mycolic acid biosynthesis - Clostridiales bacterium FE2010
KEGG pathway cbaf00074
Class: Metabolism > Lipid metabolism

Mycolic acids are alpha-alkyl, beta-hydroxy long-chain fatty acids, which are essential components of the cell walls of mycobacteria and related bacteria such as Nocardia and Rhodococcus. The structures of mycolic acids are composed of a meromycolic chain and an alpha-branch. Functional groups and carbon chain lengths vary depending on the genus, species and strain levels of bacteria. Corynebacteria also synthesize mycolic acids, called corynomycolic acids, which are shorter and less modified than mycobacterial mycolic acids. In mycobacteria, the biosynthetic pathway starts with de novo synthesis and elongation of fatty acids by FAS I and FAS II, respectively. FAS II products undergo further elongation, desaturation and modification to produce meromycolic acids, while carboxylation of very-long-chain acyl-CoA further elongated by FAS I yields carboxyacyl-CoA (alpha-branch). Mycolic beta-ketoester formed by condensation of the activated meromycolic chain and the carboxylated acyl chain, upon reduction, leads to the mature mycolate, TMM (trehalose monomycolate). Mycolyltransferase (Ag85) then catalyzes the transfer of a mycolate from TMM to the cell wall arabinogalactan and to other TMMs to form mAGP and TDM (trehalose dimycolate), respectively.
